Pathway: alpha-Linolenic acid metabolism - Pocillopora damicornis (lace coral)
KEGG pathway pdam00592
Organism: Pocillopora damicornis (lace coral) (Eukaryotes > Animals > other Eumetazoa > Cnidarians)
Genes are placed on KEGG's reference pathway by orthology. The organism may not use every step.
Class: Metabolism > Lipid metabolism

Reactions
- OPC8-CoA => trans-2-Enoyl-OPC8-CoA. OPC8-CoA + FAD <=> trans-2-Enoyl-OPC8-CoA + FADH2 (R07888, EC 1.3.3.6). Catalysed by acyl-CoA oxidase: 113684416, 113682342, 113676114, 113673079, 113682820.
- OPC6-CoA => trans-2-Enoyl-OPC6-CoA. OPC6-CoA + FAD <=> trans-2-Enoyl-OPC6-CoA + FADH2 (R07892, EC 1.3.3.6). Catalysed by acyl-CoA oxidase: 113684416, 113682342, 113676114, 113673079, 113682820.
- OPC4-CoA => trans-2-Enoyl-OPC4-CoA. OPC4-CoA + FAD <=> trans-2-Enoyl-OPC4-CoA + FADH2 (R07896, EC 1.3.3.6). Catalysed by acyl-CoA oxidase: 113684416, 113682342, 113676114, 113673079, 113682820.
- Phosphatidylcholine => (9Z,12Z,15Z)-Octadecatrienoic acid. Phosphatidylcholine + H2O <=> 1-Acyl-sn-glycero-3-phosphocholine + (9Z,12Z,15Z)-Octadecatrienoic acid (R07859, EC 3.1.1.4). Catalysed by secretory phospholipase A2: 113677597, 113677605, 113673406, 113673411, 113673446, 113673501, 113673502, 113674749, 113676504, 113666443, 113668828, 113668836, 113675259, 113666189; phospholipase B1, membrane-associated: 113674176; cytosolic phospholipase A2: 113674420, 113684107, 113676699, 113665682, 113665794.
